RNA biosynthesis > RNA polymerase II-dependent transcription > transcription elongation > ELONGATOR transcription elongation complex > component *(ELP5)
Solanum tuberosum, MapMan bin assignment (Mercator4 v7, UniTato)

Identifier: 14.3.5.2.5
Parent bin: RNA biosynthesis > RNA polymerase II-dependent transcription > transcription elongation > ELONGATOR transcription elongation complex

Genes assigned to this bin (1):
- Soltu.DM.02G025980
